Pathway: Ascorbate and aldarate metabolism - Streptomyces nigra
KEGG pathway snz00053
Organism: Streptomyces nigra (Prokaryotes > Bacteria > Actinomycetota > Streptomyces)
Genes are placed on KEGG's reference pathway by orthology. The organism may not use every step.
Only part of this genome's gene assignments is listed here.
Class: Metabolism > Carbohydrate metabolism

Reactions:
UDP-glucose => UDP-glucuronate. UDP-glucose + H2O + 2 NAD+ <=> UDP-glucuronate + 2 NADH + 2 H+ (R00286, EC 1.1.1.22). Catalysed by UDPglucose 6-dehydrogenase: DC008_13750.
L-Galactose => L-Galactono-1,4-lactone. L-Galactose + NAD+ <=> L-Galactono-1,4-lactone + NADH + H+ (R07675, EC 1.1.1.122). Catalysed by D-threo-aldose 1-dehydrogenase: DC008_00270, DC008_30570, DC008_33465, DC008_34840.
D-Glucuronolactone <=> D-Glucarate. D-Glucuronolactone + NAD+ + 2 H2O <=> D-Glucarate + NADH + H+ (R02957, EC 1.2.1.3). Catalysed by aldehyde dehydrogenase (NAD+): DC008_06630, DC008_09910, DC008_19310, DC008_21915.
D-Glucarate <=> 5-Dehydro-4-deoxy-D-glucarate. D-Glucarate <=> 5-Dehydro-4-deoxy-D-glucarate + H2O (R02752, EC 4.2.1.40). Catalysed by glucarate dehydratase: gudD (DC008_30945).
5-Dehydro-4-deoxy-D-glucarate <=> 2,5-Dioxopentanoate. 5-Dehydro-4-deoxy-D-glucarate <=> 2,5-Dioxopentanoate + H2O + CO2 (R02279, EC 4.2.1.41). Catalysed by 5-dehydro-4-deoxyglucarate dehydratase: DC008_07660, DC008_10920.
2,5-Dioxopentanoate <=> 2-Oxoglutarate. 2,5-Dioxopentanoate + NADP+ + H2O <=> 2-Oxoglutarate + NADPH + H+ (R00264, EC 1.2.1.26, 1.2.1.3). Catalysed by aldehyde dehydrogenase (NAD+): DC008_06630, DC008_09910, DC008_19310, DC008_21915; 2,5-dioxopentanoate dehydrogenase: DC008_00960.
D-Glucarate <=> 2-Dehydro-3-deoxy-D-glucarate. D-Glucarate <=> 2-Dehydro-3-deoxy-D-glucarate + H2O (R08056, EC 4.2.1.40). Catalysed by glucarate dehydratase: gudD.
D-Galacturonate => D-Galactaro-1,5-lactone. D-Galacturonate + NAD+ <=> D-Galactaro-1,5-lactone + NADH + H+ (R10841, EC 1.1.1.203). Catalysed by uronate dehydrogenase: DC008_07665.
